Organism: Thelohanellus kitauei. Proteins placed by automatic annotation (unreviewed entries).

Member: 2-methoxy-6-polyprenyl-1,4-benzoquinol methylase (EC 2.1.1.201). Genes: RF11_10604 (A0A0C2IYT3)
  a 2-methoxy-6-(all-trans-polyprenyl)benzene-1,4-diol + S-adenosyl-L-methionine = a 5-methoxy-2-methyl-3-(all-trans-polyprenyl)benzene-1,4-diol + S-adenosyl-L-homocysteine + H(+) [RHEA:28286]

Pathway: ubiquinone biosynthesis (cofactor biosynthesis) in Thelohanellus kitauei.
